Peptidoglycan biosynthesis in Aeromicrobium endophyticum

Class: Cell wall biogenesis. Proteins placed by automatic annotation (unreviewed entries).

Member: D-alanine--D-alanine ligase (EC 6.3.2.4). Genes: ddl (DX116_12305, A0A371P213), ddl (DX116_15825, A0A371P3R4)
  2 D-alanine + ATP = D-alanyl-D-alanine + ADP + phosphate + H(+) [RHEA:11224]
Member: UDP-N-acetylmuramate dehydrogenase (EC 1.3.1.98). Genes: murB (DX116_02000, A0A371P958)
  UDP-N-acetyl-alpha-D-muramate + NADP(+) = UDP-N-acetyl-3-O-(1-carboxyvinyl)-alpha-D-glucosamine + NADPH + H(+) [RHEA:12248]
Member: glutamate racemase (EC 5.1.1.3). Genes: murI (DX116_18200, A0A371NYN1)
  L-glutamate = D-glutamate [RHEA:12813]
Member: UDP-N-acetylmuramoyl-L-alanine--D-glutamate ligase (EC 6.3.2.9). Genes: murD (DX116_14795, A0A371P4Q6)
  UDP-N-acetyl-alpha-D-muramoyl-L-alanine + D-glutamate + ATP = UDP-N-acetyl-alpha-D-muramoyl-L-alanyl-D-glutamate + ADP + phosphate + H(+) [RHEA:16429]
Member: UDP-N-acetylmuramate--L-alanine ligase (EC 6.3.2.8). Genes: murC (DX116_14780, A0A371P381)
  UDP-N-acetyl-alpha-D-muramate + L-alanine + ATP = UDP-N-acetyl-alpha-D-muramoyl-L-alanine + ADP + phosphate + H(+) [RHEA:23372]
Member: UDP-N-acetylmuramoyl-L-alanyl-D-glutamate--2,6-diaminopimelate ligase (EC 6.3.2.13). Genes: murE (DX116_14810, A0A371P3A0)
  UDP-N-acetyl-alpha-D-muramoyl-L-alanyl-D-glutamate + meso-2,6-diaminopimelate + ATP = UDP-N-acetyl-alpha-D-muramoyl-L-alanyl-gamma-D-glutamyl-meso-2,6-diaminopimelate + ADP + phosphate + H(+) [RHEA:23676]
Member: UDP-N-acetylmuramoyl-tripeptide--D-alanyl-D-alanine ligase (EC 6.3.2.10). Genes: murF (DX116_14805, A0A371P4B9)
  D-alanyl-D-alanine + UDP-N-acetyl-alpha-D-muramoyl-L-alanyl-gamma-D-glutamyl-meso-2,6-diaminopimelate + ATP = UDP-N-acetyl-alpha-D-muramoyl-L-alanyl-gamma-D-glutamyl-meso-2,6-diaminopimeloyl-D-alanyl-D-alanine + ADP + phosphate + H(+) [RHEA:28374]
Member: phospho-N-acetylmuramoyl-pentapeptide-transferase (EC 2.7.8.13). Genes: mraY (DX116_14800, A0A371P379)
  UDP-N-acetyl-alpha-D-muramoyl-L-alanyl-gamma-D-glutamyl-meso-2,6-diaminopimeloyl-D-alanyl-D-alanine + di-trans,octa-cis-undecaprenyl phosphate = di-trans,octa-cis-undecaprenyl diphospho-N-acetyl-alpha-D-muramoyl-L-alanyl-D-glutamyl-meso-2,6-diaminopimeloyl-D-alanyl-D-alanine + UMP [RHEA:28386]
Member: undecaprenyldiphospho-muramoylpentapeptide beta-N-acetylglucosaminyltransferase (EC 2.4.1.227). Genes: murG (DX116_14785, A0A371P375)
  di-trans,octa-cis-undecaprenyl diphospho-N-acetyl-alpha-D-muramoyl-L-alanyl-D-glutamyl-meso-2,6-diaminopimeloyl-D-alanyl-D-alanine + UDP-N-acetyl-alpha-D-glucosamine = di-trans,octa-cis-undecaprenyl diphospho-[N-acetyl-alpha-D-glucosaminyl-(1->4)]-N-acetyl-alpha-D-muramoyl-L-alanyl-D-glutamyl-meso-2,6-diaminopimeloyl-D-alanyl-D-alanine + UDP + H(+) [RHEA:31227]
Other members. Genes: DX116_14985 (A0A371P589), DX116_17125 (A0A371P6F7)
